A KEGG organism pathway
Organism: Rhizobium oryzihabitans (Prokaryotes > Bacteria > Alphaproteobacteria > Rhizobium)
Genes are placed on KEGG's reference pathway by orthology. The organism may not use every step.

Reaction sequence 1 (genes listed for only part of it)
Step 1: L-Glutamate => 4-Aminobutanoate. Reaction R00261. No gene is listed for this step.
Step 2: 4-Aminobutanoate <=> Succinate semialdehyde. 4-Aminobutanoate + Pyruvate <=> Succinate semialdehyde + L-Alanine (R10178, EC 2.6.1.96). Catalysed by 4-aminobutyrate---pyruvate transaminase: G3A56_18235.
Step 3: Succinate semialdehyde => Succinate. Succinate semialdehyde + NAD+ + H2O <=> Succinate + NADH + H+ (R00713, EC 1.2.1.16). Catalysed by succinate-semialdehyde dehydrogenase / glutarate-semialdehyde dehydrogenase: G3A56_18825, G3A56_19290. Alternatively: Succinate semialdehyde + NADP+ + H2O <=> Succinate + NADPH + H+ (R00714, EC 1.2.1.16, 1.2.1.79). Catalysed by succinate-semialdehyde dehydrogenase / glutarate-semialdehyde dehydrogenase: G3A56_18825, G3A56_19290.

Further reactions
  L-Glutamate <=> Ammonia + 2-Oxoglutarate. L-Glutamate + NADP+ + H2O <=> 2-Oxoglutarate + Ammonia + NADPH + H+ (R00248, EC 1.4.1.13). Catalysed by glutamate synthase (NADPH) large chain: gltB (G3A56_20885); glutamate synthase (NADPH) small chain: G3A56_20875.
  L-Glutamine + 2-Oxoglutarate => L-Glutamate. 2 L-Glutamate + NADP+ <=> L-Glutamine + 2-Oxoglutarate + NADPH + H+ (R00114, EC 1.4.1.13). Catalysed by glutamate synthase (NADPH) large chain: gltB; glutamate synthase (NADPH) small chain: G3A56_20875.
  L-Glutamate => L-Glutamine. ATP + L-Glutamate + Ammonia <=> ADP + Orthophosphate + L-Glutamine (R00253, EC 6.3.1.2). Catalysed by glutamine synthetase: glnA (G3A56_01245), G3A56_08075, G3A56_10540, G3A56_13885, G3A56_15245.
  L-Glutamine => Ammonia + L-Glutamate. L-Glutamine + H2O <=> L-Glutamate + Ammonia (R00256, EC 3.5.1.2, 6.3.5.5). Catalysed by glutaminase: G3A56_00780; carbamoyl-phosphate synthase small subunit: carA (G3A56_15095); phosphoribosylformylglycinamidine synthase subunit PurQ / glutaminase: purQ (G3A56_00850).
  L-Glutamine => Carbamoyl phosphate. 2 ATP + L-Glutamine + HCO3- + H2O <=> 2 ADP + Orthophosphate + L-Glutamate + Carbamoyl phosphate (R00575, EC 6.3.5.5). Catalysed by carbamoyl-phosphate synthase small subunit: carA.
  L-Glutamine => D-Glucosamine 6-phosphate. L-Glutamine + D-Fructose 6-phosphate <=> L-Glutamate + D-Glucosamine 6-phosphate (R00768, EC 2.6.1.16). Catalysed by glutamine---fructose-6-phosphate transaminase (isomerizing): glmS (G3A56_01165).
  L-Glutamine => 5-Phosphoribosylamine. 5-Phosphoribosylamine + Diphosphate + L-Glutamate <=> L-Glutamine + 5-Phospho-alpha-D-ribose 1-diphosphate + H2O (R01072, EC 2.4.2.14). Catalysed by amidophosphoribosyltransferase: G3A56_05455.
  L-Aspartate <=> Oxaloacetate. L-Aspartate + 2-Oxoglutarate <=> Oxaloacetate + L-Glutamate (R00355, EC 2.6.1.1). Catalysed by aspartate aminotransferase: G3A56_14975.
  L-Asparagine => L-Aspartate. L-Asparagine + H2O <=> L-Aspartate + Ammonia (R00485, EC 3.5.1.1). Catalysed by L-asparaginase: G3A56_20925.
  L-Aspartate => Fumarate. L-Aspartate <=> Fumarate + Ammonia (R00490, EC 4.3.1.1). Catalysed by aspartate ammonia-lyase: G3A56_20935.
  L-Aspartate <=> D-Aspartate (R00491, EC 5.1.1.13). Catalysed by aspartate racemase: G3A56_22590.
  L-Aspartate <=> L-Asparagine. ATP + L-Aspartate + L-Glutamine + H2O <=> AMP + Diphosphate + L-Asparagine + L-Glutamate (R00578, EC 6.3.5.4). Catalysed by asparagine synthase (glutamine-hydrolysing): asnB (G3A56_23420).
  L-Aspartate => N6-(1,2-Dicarboxyethyl)-AMP. GTP + IMP + L-Aspartate <=> GDP + Orthophosphate + N6-(1,2-Dicarboxyethyl)-AMP (R01135, EC 6.3.4.4). Catalysed by adenylosuccinate synthase: G3A56_13735.
  N6-(1,2-Dicarboxyethyl)-AMP => Fumarate. N6-(1,2-Dicarboxyethyl)-AMP <=> Fumarate + AMP (R01083, EC 4.3.2.2). Catalysed by adenylosuccinate lyase: G3A56_00870.
  L-Aspartate => N-Carbamoyl-L-aspartate. Carbamoyl phosphate + L-Aspartate <=> Orthophosphate + N-Carbamoyl-L-aspartate (R01397, EC 2.1.3.2). Catalysed by aspartate carbamoyltransferase catalytic subunit: G3A56_04370.
  L-Aspartate => N-(L-Arginino)succinate. ATP + L-Citrulline + L-Aspartate <=> AMP + Diphosphate + N-(L-Arginino)succinate (R01954, EC 6.3.4.5). Catalysed by argininosuccinate synthase: G3A56_12435.
  N-(L-Arginino)succinate => Fumarate. N-(L-Arginino)succinate <=> Fumarate + L-Arginine (R01086, EC 4.3.2.1). Catalysed by argininosuccinate lyase: argH (G3A56_19775), argH (G3A56_25095).

This pathway is Alanine, aspartate and glutamate metabolism - Rhizobium oryzihabitans.
KEGG pathway roy00250
Class: Metabolism > Amino acid metabolism
